Organism: Allobosea caraganae. Proteins placed by automatic annotation (unreviewed entries).

Member: enoyl-[acyl-carrier-protein] reductase (NADH) (EC 1.3.1.9). Genes: DWE98_26595 (A0A370KYJ0), DWE98_09970 (A0A370L7Y5)
  a 2,3-saturated acyl-[ACP] + NAD(+) = a (2E)-enoyl-[ACP] + NADH + H(+) [RHEA:10240]
Member: beta-ketoacyl-[acyl-carrier-protein] synthase III (EC 2.3.1.180). Genes: fabH (DWE98_13085, A0A370L5T1)
  malonyl-[ACP] + acetyl-CoA + H(+) = 3-oxobutanoyl-[ACP] + CO2 + CoA [RHEA:12080]
Member: 3-hydroxyacyl-[acyl-carrier-protein] dehydratase (EC 4.2.1.59); trans-2-decenoyl-[acyl-carrier-protein] isomerase (EC 5.3.3.14). Genes: fabA (DWE98_09990, A0A370L7M0)
  a (3R)-hydroxyacyl-[ACP] = a (2E)-enoyl-[ACP] + H2O [RHEA:13097]
  (3R)-hydroxydecanoyl-[ACP] = (2E)-decenoyl-[ACP] + H2O [RHEA:41860]
  (2E)-decenoyl-[ACP] = (3Z)-decenoyl-[ACP] [RHEA:23568]
Member: 3-oxoacyl-[acyl-carrier-protein] reductase (EC 1.1.1.100). Genes: fabG (DWE98_14715, A0A370L5A1)
  a (3R)-hydroxyacyl-[ACP] + NADP(+) = a 3-oxoacyl-[ACP] + NADPH + H(+) [RHEA:17397]
Member: beta-ketoacyl-[acyl-carrier-protein] synthase I (EC 2.3.1.41); beta-ketoacyl-[acyl-carrier-protein] synthase II (EC 2.3.1.179). Genes: fabF (DWE98_14725, A0A370L5B8), fabF (DWE98_01815, A0A370LBU4)
  a fatty acyl-[ACP] + malonyl-[ACP] + H(+) = a 3-oxoacyl-[ACP] + holo-[ACP] + CO2 [RHEA:22836]
  (9Z)-hexadecenoyl-[ACP] + malonyl-[ACP] + H(+) = 3-oxo-(11Z)-octadecenoyl-[ACP] + holo-[ACP] + CO2 [RHEA:55040]
Other members. Genes: accB (DWE98_21665, A0A370L2I4), acpP (DWE98_14720, A0A370L5E3), acpP (DWE98_10925, A0A370L8F5)

Pathway: fatty acid biosynthesis (lipid metabolism) in Allobosea caraganae.
